Stenotrophomonas sp. SBJS02

Carbohydrate-active enzymes of this genome, by CAZy family (locus or protein name [GenBank protein]).
Taxonomy ID: 2599307
Lineage: cellular organisms; Bacteria; Pseudomonadati; Pseudomonadota; Gammaproteobacteria; Lysobacterales; Lysobacteraceae; Stenotrophomonas; unclassified Stenotrophomonas
Glycoside Hydrolases (GH) in 38 proteins; GlycosylTransferases (GT) in 36 proteins; Polysaccharide Lyases (PL) in 3 proteins; Carbohydrate Esterases (CE) in 4 proteins; Auxiliary Activitys (AA) in 2 proteins; Carbohydrate-Binding Modules (CBM) in 14 proteins

GH2 (1): FQS62_010060 [WAP03798.1]
GH3 (4): FQS62_001900 [WAP02296.1]; FQS62_012105 [WAP00104.1]; FQS62_013715 [WAP00407.1]; FQS62_016490 (NagZ) [WAP00913.1]
GH5 (1): FQS62_006235 [WAP03090.1]
GH13 (3): FQS62_005495 [WAP02950.1]; FQS62_005520 [WAP02954.1]; FQS62_013030 (TreY) [WAP00282.1]
GH15 (1): FQS62_017525 [WAP01110.1]
GH18 (1): FQS62_015685 [WAP00762.1]
GH19 (1): FQS62_014090 [WAP00473.1]
GH20 (1): FQS62_018935 [WAP01364.1]
GH23 (3): FQS62_007720 [WAP03370.1]; FQS62_002250 [WAP02365.1]; FQS62_018850 [WAP01348.1]
GH23+CBM50 (2): FQS62_004525 [WAP02771.1]; FQS62_015960 [WAP00812.1]
GH31+CBM32+CBM51 (1): FQS62_020875 [WAP01715.1]
GH77 (1): FQS62_013035 [WAP00283.1]
GH92 (3): FQS62_010035 [WAP04093.1]; FQS62_018520 [WAP01289.1]; FQS62_012775 [WAP00231.1]
GH97 (1): FQS62_005505 [WAP04066.1]
GH102 (1): FQS62_000730 [WAP02089.1]
GH103 (2): FQS62_019055 (MltB) [WAP01383.1]; FQS62_021990 [WAP01911.1]
GH104 (1): FQS62_004910 [WAP02840.1]
GH109 (1): FQS62_020865 [WAP01713.1]
GH144 (1): FQS62_015040 [WAP00647.1]
GH186 (1): FQS62_000435 [WAP02034.1]
GHnc (3): FQS62_000915 [WAP04035.1]; FQS62_014130 [WAP00480.1]; FQS62_004710 (MltG) [WAP02803.1]
GT2 (11): FQS62_019490 (MdoH) [WAP01464.1]; FQS62_021770 [WAP01878.1]; FQS62_021540 [WAP01835.1]; FQS62_019665 [WAP01495.1]; FQS62_003050 [WAP02517.1]; FQS62_009740 [WAP03736.1]; FQS62_002765 [WAP02462.1]; FQS62_016925 [WAP00996.1]; FQS62_017125 [WAP01032.1]; FQS62_015220 (PgaC) [WAP00680.1]; FQS62_011990 [WAP00084.1]
GT4 (7): FQS62_009715 [WAP03731.1]; FQS62_019670 [WAP01496.1]; FQS62_018510 [WAP01287.1]; FQS62_009720 [WAP03732.1]; FQS62_009735 [WAP03735.1]; FQS62_004355 [WAP02749.1]; FQS62_015835 [WAP00787.1]
GT5 (1): FQS62_013050 (GlgA) [WAP00285.1]
GT9 (1): FQS62_004565 [WAP02778.1]
GT19 (1): FQS62_007175 (LpxB) [WAP04076.1]
GT20 (1): FQS62_017530 (OtsA) [WAP01111.1]
GT28 (1): FQS62_003355 (MurG) [WAP02574.1]
GT30 (1): FQS62_018490 (WaaA) [WAP01283.1]
GT51 (4): FQS62_017950 [WAP04150.1]; FQS62_016740 (PbpC) [WAP00959.1]; FQS62_017120 (MrcB) [WAP01031.1]; FQS62_016930 (MtgA) [WAP00997.1]
GT119 (3): FQS62_019065 (RodA) [WAP01384.1]; FQS62_019060 (RodA) [WAP04160.1]; FQS62_003350 (FtsW) [WAP02573.1]
GT121 (2): FQS62_019675 [WAP01497.1]; FQS62_018505 [WAP01286.1]
GTnc (3): FQS62_002790 [WAP02467.1]; FQS62_003045 [WAP02516.1]; FQS62_003095 [WAP02526.1]
PL5 (1): FQS62_007080 [WAP03254.1]
PL6 (1): FQS62_012260 [WAP00131.1]
PL17 (1): FQS62_012265 [WAP00132.1]
CE4+GHnc (1): FQS62_015215 (PgaB) [WAP00679.1]
CE9 (2): FQS62_020900 (NagA) [WAP01720.1]; FQS62_018905 (NagA) [WAP01359.1]
CE11 (1): FQS62_003385 (LpxC) [WAP02580.1]
AA10+CBM73 (2): FQS62_021195 [WAP01774.1]; FQS62_021190 [WAP01773.1]
CBM12+GH18 (1): FQS62_002970 [WAP02503.1]
CBM32 (2): FQS62_009625 [WAP03714.1]; FQS62_015020 [WAP00644.1]
CBM48+GH13 (2): FQS62_013020 (GlgX) [WAP00280.1]; FQS62_013040 (TreZ) [WAP00284.1]
CBM50 (3): FQS62_020170 [WAP01589.1]; FQS62_019700 [WAP01502.1]; FQS62_008280 [WAP03467.1]